DNA replication in Phycicoccus elongatus Lp2

Class: Genetic information processing. Proteins placed by automatic annotation (unreviewed entries).

Member: ribonucleoside-diphosphate reductase (EC 1.17.4.1). Genes: rnr (BN10_270007, N0DYS5), BN10_270006 (N0E1F3)
  a 2'-deoxyribonucleoside 5'-diphosphate + [thioredoxin]-disulfide + H2O = a ribonucleoside 5'-diphosphate + [thioredoxin]-dithiol [RHEA:23252]
